A KEGG organism pathway
Organism: Jeotgalicoccus sp. ATCC 8456 (Prokaryotes > Bacteria > Bacilli > Jeotgalicoccus)
Projected from a reference pathway through KEGG orthologs, so not all of it need apply to this organism.

Genes:
- rpoB (JEM45_08800): DNA-directed RNA polymerase subunit beta [K03043; EC 2.7.7.6]
- rpoC (JEM45_08805): DNA-directed RNA polymerase subunit beta' [K03046; EC 2.7.7.6]
- JEM45_06285: DNA-directed RNA polymerase subunit alpha [K03040; EC 2.7.7.6]
- rpoZ (JEM45_03855): DNA-directed RNA polymerase subunit omega [K03060; EC 2.7.7.6]
- JEM45_03210: hypothetical protein [K03048]
- rpoE (JEM45_09550): DNA-directed RNA polymerase subunit delta [K03048]

Name of this pathway: RNA polymerase - Jeotgalicoccus sp. ATCC 8456
KEGG pathway jea03020
Class: Genetic Information Processing > Transcription
